EMBL GEMs Peptoclostridium litorale DSM 5388 W6: Galactose metabolism
Organism: Peptoclostridium litorale DSM 5388 W6
4 reactions and 1 gene.
The model file names no subsystems; reactions are grouped by the subsystem or pathway that their identifiers have in BiGG, VMH, KEGG or MetaCyc, so a group may be only a fragment of its pathway.

1. 6-phospho-beta-galactosidase (6PGALSZ)
   H2O + Lactose-6-phosphate => D-Glucose + D-Galactose 6-phosphate  (cytosol)
   Genes: WP_077216422.1

2. Galactose-6-phosphate isomerase (GAL6PI)
   D-Galactose 6-phosphate <=> D-Tagatose 6-phosphate  (cytosol)

3. Beta-glucuronidase (tryptophanyl) (GLCAASE3)
   H2O + Tryptophanyl-beta-D-glucuronide => D-Glucuronate + H+ + L-Tryptophan  (cytosol)

4. Glucuronosyltransferase (tryptophanyl) (GLCURT)
   L-Tryptophan + UDP-D-glucuronate <=> UDP + Tryptophanyl-beta-D-glucuronide  (cytosol)